Photosynthesis > photophosphorylation > Cytb6/f to PS-I electron carriers
Selaginella moellendorffii, MapMan bin assignment (PLAZA 5.0)

Identifier: 1.1.3
Parent bin: Photosynthesis > photophosphorylation
Child terms with annotated genes: Photosynthesis > photophosphorylation > Cytb6/f to PS-I electron carriers > plastocyanin copper-protein (PetE) (1); Photosynthesis > photophosphorylation > Cytb6/f to PS-I electron carriers > cytochrome hemoprotein (Cytc6a) (1)

Photosynthesis > photophosphorylation > Cytb6/f to PS-I electron carriers > plastocyanin copper-protein (PetE) (1):
SMO351G0102

Photosynthesis > photophosphorylation > Cytb6/f to PS-I electron carriers > cytochrome hemoprotein (Cytc6a) (1):
SMO356G0712
